RNA degradation - Malaciobacter canalis
KEGG pathway acaa03018
Organism: Malaciobacter canalis (Prokaryotes > Bacteria > Campylobacterota > Malaciobacter)
Derived from the reference map by orthology, which does not show that the pathway is active here.
Class: Genetic Information Processing > Folding, sorting and degradation

## Genes
- rppH (ACAN_1437): RNA pyrophosphohydrolase [K08311; EC 3.6.1.-]
- eno (ACAN_2674): enolase [K01689; EC 4.2.1.11]
- pnp (ACAN_1470): polynucleotide phosphorylase [K00962; EC 2.7.7.8]
- ACAN_1745: DEAD-box ATP-dependent RNA helicase [K11927; EC 5.6.2.7]
- ACAN_0644: DEAD-box ATP-dependent RNA helicase [K11927; EC 5.6.2.7]
- rnr (ACAN_2477): ribonuclease R [K12573; EC 3.1.13.1]
- ACAN_0066: DEAD-box ATP-dependent RNA helicase [K05592; EC 5.6.2.7]
- recQ (ACAN_2414): ATP-dependent DNA helicase [K03654; EC 5.6.2.4]
- rho (ACAN_2431): transcription termination factor [K03628]
- ACAN_1801: ribonuclease Y [K18682; EC 3.1.-.-]
- ACAN_0050: mRNA degradation ribonuclease J1/J2 (metallo-beta-lactamase superfamily) [K12574; EC 3.1.-.-]
- dnaK (ACAN_2629): DnaK system heat shock chaperone [K04043]
- groEL (ACAN_0597): 60 kD chaperonin (cpn60) [K04077; EC 5.6.1.7]
- ACAN_2175: polyphosphate kinase 2 [K22468; EC 2.7.4.34]
- ppk2 (ACAN_2176): polyphosphate kinase 2 [K22468; EC 2.7.4.34]
